Citric Acid Cycle in Thioalkalivibrio sulfidiphilus HL EbGr7 HL EbGR7
Subsystem of EMBL GEMs Thioalkalivibrio sulfidiphilus HL EbGr7 HL EbGR7, a genome-scale metabolic model of Thioalkalivibrio sulfidiphilus HL EbGr7 HL EbGR7. It holds 10 reactions and 13 genes.
The model file names no subsystems; reactions are grouped by the subsystem or pathway that their identifiers have in BiGG, VMH, KEGG or MetaCyc, so a group may be only a fragment of its pathway.

reaction | equation | compartment | EC | gene rule | PMID
Oxoglutarate dehydrogenase (dihydrolipoamide S-succinyltransferase) | CoA + S Succinyldihydrolipoamide → Succinyl-CoA + Dihydrolipoamide | cytosol | 2.3.1.61 | WP_012636671.1 | -
Succinyl-CoA synthetase (ADP-forming) | ATP + CoA + Succinate ⇌ ADP + Phosphate + Succinyl-CoA | cytosol | 6.2.1.5 | WP_012637387.1 and WP_012637389.1 | -
Fumarase | Fumarate + H2O ⇌ L-Malate | cytosol | 4.2.1.2 | WP_012638411.1 | -
Malate dehydrogenase | L-Malate + NAD+ ⇌ H+ + NADH + Oxaloacetate | cytosol | 1.1.1.37 | WP_012638479.1 or WP_012638995.1 or WP_012639506.1 | -
Citrate synthase | Acetyl-CoA + H2O + Oxaloacetate → Citrate + CoA + H+ | cytosol | 2.3.3.3 | WP_012637870.1 | -
Aconitase | Citrate ⇌ Isocitrate | cytosol | 4.2.1.3 | WP_012638407.1 | -
Aconitase (half-reaction B, Isocitrate hydro-lyase) | Cis-Aconitate + H2O ⇌ Isocitrate | cytosol | 4.2.1.3 | WP_012638407.1 | -
Isocitrate dehydrogenase (NADP) | Isocitrate + NADP+ ⇌ 2-Oxoglutarate + CO2 + NADPH | cytosol | 1.1.1.42 | WP_012638403.1 | -
2-Oxogluterate dehydrogenase | 2-Oxoglutarate + CoA + NAD+ → CO2 + NADH + Succinyl-CoA | cytosol | 2.3.1.61 | (WP_012636671.1 and WP_012636672.1 and WP_012638812.1) or (WP_012636671.1 and WP_012636672.1 and WP_012639007.1) | -
Aconitase (half-reaction A, Citrate hydro-lyase) | Citrate ⇌ Cis-Aconitate + H2O | cytosol | 4.2.1.3 | WP_012638407.1 | -